Scn3b
Organism: Mus musculus (translated from human by orthology)
Identifier: Q8BHK2
Protein name: Sodium channel regulatory subunit beta-3

Regulation collected from pathway and interaction resources:
Tp53 (Cellular tumor antigen p53) activates Scn3b [SPIKE, Wang; PMID 18431400]
Tp53 (Cellular tumor antigen p53) regulates transcription of Scn3b [DoRothEA-reviews, PAZAR, DoRothEA confidence A; PMID 18431400]
Binding partners, no direction known: Arv1 [HINT, HuRI, IntAct; PMID 33961781, 32296183]; Atp13a1 [HINT, HuRI; PMID 33961781]; Erg28 [HINT, HuRI, IntAct; PMID 33961781, 32296183]; Sfxn3 [HINT, IntAct; PMID 33961781, 32296183]; Tmbim6 [HuRI, IntAct; PMID 32296183]; Tmppe [HuRI, IntAct; PMID 32296183]